# Protein modification > glycosylation > N-linked glycosylation > dolichol-phosphate-linked oligosaccharide precursor assembly > alpha-1,2-mannosyltransferase (ALG9)

Organism: Oryza sativa Kitaake
Source: MapMan bin assignment (PLAZA 5.0)

Genes assigned to this bin (1):
- OsKitaake01g076800

Identifier: 18.1.1.4.8
Parent bin: Protein modification > glycosylation > N-linked glycosylation > dolichol-phosphate-linked oligosaccharide precursor assembly
